Photosynthesis > photophosphorylation > cytochrome b6/f complex > assembly > CCS cytochrome f/c6 maturation system (system II)
Punica granatum, MapMan bin assignment (PLAZA 5.0)

Identifier: 1.1.2.9.2
Parent bin: Photosynthesis > photophosphorylation > cytochrome b6/f complex > assembly
Child terms with annotated genes: Photosynthesis > photophosphorylation > cytochrome b6/f complex > assembly > CCS cytochrome f/c6 maturation system (system II) > assembly factor (CcsA) (1); Photosynthesis > photophosphorylation > cytochrome b6/f complex > assembly > CCS cytochrome f/c6 maturation system (system II) > assembly factor (Ccs1/CcsB) (1); Photosynthesis > photophosphorylation > cytochrome b6/f complex > assembly > CCS cytochrome f/c6 maturation system (system II) > assembly factor (Ccs5/CcdA) (1)

Photosynthesis > photophosphorylation > cytochrome b6/f complex > assembly > CCS cytochrome f/c6 maturation system (system II) > assembly factor (CcsA) (1):
- PGR111G0056

Photosynthesis > photophosphorylation > cytochrome b6/f complex > assembly > CCS cytochrome f/c6 maturation system (system II) > assembly factor (Ccs1/CcsB) (1):
- PGR042G3676

Photosynthesis > photophosphorylation > cytochrome b6/f complex > assembly > CCS cytochrome f/c6 maturation system (system II) > assembly factor (Ccs5/CcdA) (1):
- PGR031G1979
